AGORA2 Faecalibacterium prausnitzii ERR1022279: NAD metabolism
Organism: Faecalibacterium prausnitzii ERR1022279
10 reactions and 8 genes.

- ATP + NAD+ => ADP + H+ + NADP+ in the cytosol. NAD Kinase (EC 2.7.1.23), encoded by ERR1022279.contigs.RAST.CDS.2892.
- dTTP + NAD+ => dTDP + H+ + NADP+ in the cytosol. NAD kinase (dTTP) (EC 2.7.1.23), encoded by ERR1022279.contigs.RAST.CDS.2892.
- phosphate + N-Ribosylnicotinamide <=> H+ + Nicotinamide + alpha-D-Ribose 1-phosphate in the cytosol. Purine-Nucleoside Phosphorylase (EC 2.4.2.-, 2.4.2.1), encoded by ERR1022279.contigs.RAST.CDS.1482 or ERR1022279.contigs.RAST.CDS.2259.
- H+ + Nicotinate + alpha-D-Ribose 1-phosphate <=> Nicotinate D-ribonucleoside + phosphate in the cytosol. nucleotide phosphatase (EC 2.4.2.1), encoded by ERR1022279.contigs.RAST.CDS.1482 or ERR1022279.contigs.RAST.CDS.2259.
- ATP + Deamino-NAD+ + Ammonium => AMP + H+ + NAD+ + Diphosphate in the cytosol. NAD synthase (nh3) (EC 6.3.1.5, 6.3.5.1), encoded by ERR1022279.contigs.RAST.CDS.2262.
- ATP + Deamino-NAD+ + L-glutamine + H2O => AMP + L-glutamate + H+ + NAD+ + Diphosphate in the cytosol. NAD Synthase (Glutamine-Hydrolysing) (EC 6.3.5.1), encoded by ERR1022279.contigs.RAST.CDS.2262.
- H+ + Nicotinate + 5-Phospho-alpha-D-ribose 1-diphosphate => Nicotinate D-ribonucleotide + Diphosphate in the cytosol. NAPRTase (EC 2.4.2.11), encoded by ERR1022279.contigs.RAST.CDS.2847.
- ATP + H+ + Nicotinate D-ribonucleotide => Deamino-NAD+ + Diphosphate in the cytosol. Nicotinate-Nucleotide Adenylyltransferase (EC 2.7.7.1, 2.7.7.18), encoded by ERR1022279.contigs.RAST.CDS.1394.
- 5,6-Dimethylbenzimidazole + Nicotinate D-ribonucleotide => N1-(5-Phospho-alpha-D-ribosyl)-5,6-dimethylbenzimidazole + H+ + Nicotinate in the cytosol. Nicotinate-nucleotide dimethylbenzimidazole phosphoribosyltransferase (EC 2.4.2.21), encoded by ERR1022279.contigs.RAST.CDS.1992.
- H2O + Nicotinate D-ribonucleotide => Nicotinate D-ribonucleoside + phosphate in the cytosol. Nicotinate D-Ribonucleotide Phosphohydrolase (EC 3.1.3.-, 3.1.3.5), encoded by ERR1022279.contigs.RAST.CDS.2560.